Peptidyl-diphthamide biosynthesis in Vanderwaltozyma polyspora DSM 70294

Class: Protein modification. Proteins placed by automatic annotation (unreviewed entries).

Member: 2-(3-amino-3-carboxypropyl)histidine synthase (EC 2.5.1.108). Genes: Kpol_1003p27 (A7TLY5)
  L-histidyl-[translation elongation factor 2] + S-adenosyl-L-methionine = 2-[(3S)-amino-3-carboxypropyl]-L-histidyl-[translation elongation factor 2] + S-methyl-5'-thioadenosine + H(+) [RHEA:36783]
Member: diphthine methyl ester synthase (EC 2.1.1.314). Genes: Kpol_1061p22 (A7TJE8)
  2-[(3S)-amino-3-carboxypropyl]-L-histidyl-[translation elongation factor 2] + 4 S-adenosyl-L-methionine = diphthine methyl ester-[translation elongation factor 2] + 4 S-adenosyl-L-homocysteine + 3 H(+) [RHEA:42652]
Member. Genes: Kpol_1045p38 (A7TI45)
  2 [3Fe-4S](0)-[protein] + 2 Fe(2+)-[Dph3] + NADH = 2 [4Fe-4S](1+)-[protein] + 2 [Dph3] + NAD(+) + H(+) [RHEA:71239]
  [3Fe-4S](1+)-[protein] + Fe(2+)-[Dph3] = [3Fe-4S](0)-[protein] + Fe(3+)-[Dph3] [RHEA:71235]
Other members. Genes: Kpol_2000p32 (A7TF42), Kpol_1052p35 (A7TM45)
